Chorismate biosynthesis in Micromonospora robiginosa

Class: Metabolic intermediate biosynthesis. Proteins placed by automatic annotation (unreviewed entries).

Sub-pathway: chorismate from D-erythrose 4-phosphate and phosphoenolpyruvate
Step 1 of 7: 3-deoxy-7-phosphoheptulonate synthase (EC 2.5.1.54). Genes: H1D33_28205 (A0A7L6B5F5), H1D33_00700 (A0A7L6BE94)
  D-erythrose 4-phosphate + phosphoenolpyruvate + H2O = 7-phospho-2-dehydro-3-deoxy-D-arabino-heptonate + phosphate [RHEA:14717]
Step 2 of 7: 3-dehydroquinate synthase (EC 4.2.3.4). Genes: aroB (H1D33_17670, A0A7L6AZV3)
  7-phospho-2-dehydro-3-deoxy-D-arabino-heptonate = 3-dehydroquinate + phosphate [RHEA:21968]
Step 3 of 7: 3-dehydroquinate dehydratase (EC 4.2.1.10). Genes: aroQ (H1D33_17675, A0A7L6AZR8), aroQ (H1D33_20285, A0A7L6B1E4)
  3-dehydroquinate = 3-dehydroshikimate + H2O [RHEA:21096]
Step 5 of 7: shikimate kinase (EC 2.7.1.71). Genes: aroK (H1D33_17665, A0A7L6B053)
  shikimate + ATP = 3-phosphoshikimate + ADP + H(+) [RHEA:13121]
Step 6 of 7: 3-phosphoshikimate 1-carboxyvinyltransferase (EC 2.5.1.19). Genes: aroA (H1D33_01775, A0A7L6B6Q7)
  3-phosphoshikimate + phosphoenolpyruvate = 5-O-(1-carboxyvinyl)-3-phosphoshikimate + phosphate [RHEA:21256]
Step 7 of 7: chorismate synthase (EC 4.2.3.5). Genes: aroC (H1D33_17660, A0A7L6B0C0)
  5-O-(1-carboxyvinyl)-3-phosphoshikimate = chorismate + phosphate [RHEA:21020]
